3,4-dihydroxybenzoate biosynthesis in Cellulomonas humilata

Class: Aromatic compound metabolism. Proteins placed by automatic annotation (unreviewed entries).

Sub-pathway: 3,4-dihydroxybenzoate from 3-dehydroquinate
Step 2 of 2: 3-dehydroshikimate dehydratase (EC 4.2.1.118). Genes: HP550_00750 (A0A7Y5ZX43)
  3-dehydroshikimate = 3,4-dihydroxybenzoate + H2O [RHEA:24848]
